L-histidine biosynthesis in Methanolacinia petrolearia DSM 11571

Class: Amino-acid biosynthesis. Proteins placed by automatic annotation (unreviewed entries).

Sub-pathway: L-histidine from 5-phospho-alpha-D-ribose 1-diphosphate
Step 1 of 9: ATP phosphoribosyltransferase (EC 2.4.2.17). Genes: hisG (Mpet_2264, E1RKS3)
  1-(5-phospho-beta-D-ribosyl)-ATP + diphosphate = 5-phospho-alpha-D-ribose 1-diphosphate + ATP [RHEA:18473]
Step 2 of 9: phosphoribosyl-ATP diphosphatase (EC 3.6.1.31). Genes: hisE (Mpet_2353, E1RDR3)
  1-(5-phospho-beta-D-ribosyl)-ATP + H2O = 1-(5-phospho-beta-D-ribosyl)-5'-AMP + diphosphate + H(+) [RHEA:22828]
Step 3 of 9: phosphoribosyl-AMP cyclohydrolase (EC 3.5.4.19). Genes: hisI (Mpet_1816, E1RIA3)
  1-(5-phospho-beta-D-ribosyl)-5'-AMP + H2O = 1-(5-phospho-beta-D-ribosyl)-5-[(5-phospho-beta-D-ribosylamino)methylideneamino]imidazole-4-carboxamide [RHEA:20049]
Step 4 of 9: 1-(5-phosphoribosyl)-5-[(5-phosphoribosylamino)methylideneamino]imidazole-4-carboxamide isomerase (EC 5.3.1.16). Genes: hisA (Mpet_2263, E1RKS2)
  1-(5-phospho-beta-D-ribosyl)-5-[(5-phospho-beta-D-ribosylamino)methylideneamino]imidazole-4-carboxamide = 5-[(5-phospho-1-deoxy-D-ribulos-1-ylimino)methylamino]-1-(5-phospho-beta-D-ribosyl)imidazole-4-carboxamide [RHEA:15469]
Step 5 of 9: imidazole glycerol-phosphate synthase (EC 4.3.2.10). Genes: hisF (Mpet_2578, E1RFL7)
  5-[(5-phospho-1-deoxy-D-ribulos-1-ylimino)methylamino]-1-(5-phospho-beta-D-ribosyl)imidazole-4-carboxamide + L-glutamine = D-erythro-1-(imidazol-4-yl)glycerol 3-phosphate + 5-amino-1-(5-phospho-beta-D-ribosyl)imidazole-4-carboxamide + L-glutamate + H(+) [RHEA:24793]
Step 5 of 9: imidazole glycerol-phosphate synthase (EC 4.3.2.10); glutaminase (EC 3.5.1.2). Genes: hisH (Mpet_1586, E1RGP8)
  5-[(5-phospho-1-deoxy-D-ribulos-1-ylimino)methylamino]-1-(5-phospho-beta-D-ribosyl)imidazole-4-carboxamide + L-glutamine = D-erythro-1-(imidazol-4-yl)glycerol 3-phosphate + 5-amino-1-(5-phospho-beta-D-ribosyl)imidazole-4-carboxamide + L-glutamate + H(+) [RHEA:24793]
  L-glutamine + H2O = L-glutamate + NH4(+) [RHEA:15889]
Step 6 of 9: imidazoleglycerol-phosphate dehydratase (EC 4.2.1.19). Genes: hisB (Mpet_2262, E1RKS1)
  D-erythro-1-(imidazol-4-yl)glycerol 3-phosphate = 3-(imidazol-4-yl)-2-oxopropyl phosphate + H2O [RHEA:11040]
Step 7 of 9: histidinol-phosphate transaminase (EC 2.6.1.9). Genes: hisC (Mpet_2385, E1RDU5)
  L-histidinol phosphate + 2-oxoglutarate = 3-(imidazol-4-yl)-2-oxopropyl phosphate + L-glutamate [RHEA:23744]
Step 9 of 9: histidinol dehydrogenase (EC 1.1.1.23). Genes: hisD (Mpet_2395, E1RDV5)
  L-histidinol + 2 NAD(+) + H2O = L-histidine + 2 NADH + 3 H(+) [RHEA:20641]
